EMBL GEMs Idiomarina salinarum ISL 52: Histidine metabolism
Organism: Idiomarina salinarum ISL 52
14 reactions and 16 genes.
The model file names no subsystems; reactions are grouped by the subsystem or pathway that their identifiers have in BiGG, VMH, KEGG or MetaCyc, so a group may be only a fragment of its pathway.

- Allantoate + H2O <-> (-)-Ureidoglycolate + Urea in the cytosol. Allantoate amidinohydrolase  reversible (EC 3.5.3.4), encoded by WP_034775642.1.
- ATP + Alpha-D-Ribose 5-phosphate <-> AMP + H+ + 5-Phospho-alpha-D-ribose 1-diphosphate in the cytosol. Phosphoribosylpyrophosphate synthetase (EC 2.7.6.1), encoded by WP_034773910.1.
- ATP + 5-Phospho-alpha-D-ribose 1-diphosphate -> Diphosphate + 1-(5-Phosphoribosyl)-ATP in the cytosol. ATP phosphoribosyltransferase (EC 2.4.2.17), encoded by WP_034773975.1.
- H2O + 1-(5-Phosphoribosyl)-ATP -> H+ + Diphosphate + 1-(5-Phosphoribosyl)-AMP in the cytosol. Phosphoribosyl-ATP pyrophosphatase (EC 3.6.1.31), encoded by WP_034773966.1.
- H2O + 1-(5-Phosphoribosyl)-AMP -> 1-(5-Phosphoribosyl)-5-[(5-phosphoribosylamino)methylideneamino]imidazole-4-carboxamide in the cytosol. Phosphoribosyl-AMP cyclohydrolase (EC 3.5.4.19), encoded by WP_034773966.1.
- 1-(5-Phosphoribosyl)-5-[(5-phosphoribosylamino)methylideneamino]imidazole-4-carboxamide <-> 5-[(5-phospho-1-deoxyribulos-1-ylamino)methylideneamino]-1-(5-phosphoribosyl)imidazole-4-carboxamide in the cytosol. 1-(5-phosphoribosyl)-5-[(5-phosphoribosylamino)methylideneamino)imidazole-4-carboxamide isomerase (EC 5.3.1.16), encoded by WP_034773968.1 or WP_034775754.1.
- L-Glutamine + 5-[(5-phospho-1-deoxyribulos-1-ylamino)methylideneamino]-1-(5-phosphoribosyl)imidazole-4-carboxamide -> 5-Amino-1-(5-Phospho-D-ribosyl)imidazole-4-carboxamide + D-erythro-1-(Imidazol-4-yl)glycerol 3-phosphate + L-Glutamate + H+ in the cytosol. Imidazole-glycerol-3-phosphate synthase (EC 4.1.3.-), encoded by WP_034773967.1 and WP_034773969.1.
- D-erythro-1-(Imidazol-4-yl)glycerol 3-phosphate -> H2O + 3-(Imidazol-4-yl)-2-oxopropyl phosphate in the cytosol. Imidazoleglycerol-phosphate dehydratase (EC 4.2.1.19), encoded by WP_034773971.1.
- L-Glutamate + 3-(Imidazol-4-yl)-2-oxopropyl phosphate -> 2-Oxoglutarate + L-Histidinol phosphate in the cytosol. Histidinol-phosphate transaminase (EC 2.6.1.9), encoded by WP_034773972.1.
- H2O + L-Histidinol phosphate -> L-Histidinol + Phosphate in the cytosol. Histidinol-phosphatase (EC 3.1.3.15), encoded by WP_034773971.1.
- H2O + L-Histidinol + 2 NAD+ -> 3 H+ + L-Histidine + 2 NADH in the cytosol. Histidinol dehydrogenase (EC 1.1.1.23), encoded by WP_034773974.1.
- L-Histidine -> Ammonium + Urocanate in the cytosol. Histidase r (EC 4.3.1.3), encoded by WP_034775376.1 or WP_034776029.1.
- H2O + Urocanate -> 4-Imidazolone-5-propanoate in the cytosol. Urocanase (EC 4.2.1.49), encoded by WP_034776031.1.
- H2O + 4-Imidazolone-5-propanoate -> H+ + N-Formimidoyl-L-glutamate in the cytosol. Imidazolonepropionase (EC 3.5.2.7), encoded by WP_034776035.1 or WP_034776974.1.